A KEGG organism pathway
Organism: Blattabacterium cuenoti (Prokaryotes > Bacteria > Bacteroidota > Blattabacterium)
The steps and any description are KEGG's general ones. This genome's genes are matched to them by orthology.

## Reactions
D-Mannose 6-phosphate <=> D-Mannose 1-phosphate (R01818, EC 5.4.2.8). Catalysed by phosphomannomutase: manB (BPAA_477).
D-Fructose 1,6-bisphosphate => D-Fructose 6-phosphate. D-Fructose 1,6-bisphosphate + H2O <=> D-Fructose 6-phosphate + Orthophosphate (R00762, EC 3.1.3.11). Catalysed by fructose-1,6-bisphosphatase I: fbp (BPAA_128).
D-Fructose 1,6-bisphosphate <=> D-Glyceraldehyde 3-phosphate. D-Fructose 1,6-bisphosphate <=> Glycerone phosphate + D-Glyceraldehyde 3-phosphate (R01068, EC 4.1.2.13). Catalysed by fructose-bisphosphate aldolase, class II: fba (BPAA_167).
D-Glyceraldehyde 3-phosphate <=> Glycerone phosphate (R01015, EC 5.3.1.1). Catalysed by triosephosphate isomerase (TIM): tpiA (BPAA_530).
D-Fructose 1-phosphate <=> Glycerone phosphate + D-Glyceraldehyde (R02568, EC 4.1.2.13). Catalysed by fructose-bisphosphate aldolase, class II: fba.
D-Allose 6-phosphate <=> D-Allulose 6-phosphate (R09030, EC 5.3.1.6). Catalysed by ribose 5-phosphate isomerase B: rpiB (BPAA_349).

The pathway described above: Fructose and mannose metabolism - Blattabacterium cuenoti
KEGG pathway blp00051
Class: Metabolism > Carbohydrate metabolism
